Organism: Deferribacter autotrophicus. Proteins placed by automatic annotation (unreviewed entries).

Sub-pathway: L-methionine from S-methyl-5-thio-alpha-D-ribose 1-phosphate
Step 1 of 6: S-methyl-5-thioribose-1-phosphate isomerase (EC 5.3.1.23). Genes: mtnA (FHQ18_02750, A0A5A8F8I5)
  5-(methylsulfanyl)-alpha-D-ribose 1-phosphate = 5-(methylsulfanyl)-D-ribulose 1-phosphate [RHEA:19989]

Pathway: L-methionine biosynthesis via salvage pathway (amino-acid biosynthesis) in Deferribacter autotrophicus.
